# One carbon pool by folate - Sturnira hondurensis
KEGG pathway shon00670
Organism: Sturnira hondurensis (Eukaryotes > Animals > Mammals > Chiroptera)
The steps and any description are KEGG's general ones. This genome's genes are matched to them by orthology.
Class: Metabolism > Metabolism of cofactors and vitamins

[C1-unit interconversion, eukaryotes (module M00141, complete in this genome)]
1. Tetrahydrofolate <=> 5,10-Methylenetetrahydrofolate. 5,10-Methylenetetrahydrofolate + Glycine + H2O <=> Tetrahydrofolate + L-Serine (R00945, EC 2.1.2.1). Catalysed by glycine hydroxymethyltransferase: SHMT2 (118975922), SHMT1 (119002709).
2. 5,10-Methylenetetrahydrofolate <=> 5,10-Methenyltetrahydrofolate. 5,10-Methylenetetrahydrofolate + NADP+ <=> 5,10-Methenyltetrahydrofolate + NADPH (R01220, EC 1.5.1.5). Catalysed by methylenetetrahydrofolate dehydrogenase (NADP+) / methenyltetrahydrofolate cyclohydrolase / formyltetrahydrofolate synthetase: MTHFD1 (118976948). Alternatively: 5,10-Methylenetetrahydrofolate + NAD+ <=> 5,10-Methenyltetrahydrofolate + NADH (R01218, EC 1.5.1.15). Catalysed by methylenetetrahydrofolate dehydrogenase(NAD+) / 5,10-methenyltetrahydrofolate cyclohydrolase: MTHFD2L (118979460), 118994505, MTHFD2 (119000082).
3. 5,10-Methenyltetrahydrofolate <=> 10-Formyltetrahydrofolate. 5,10-Methenyltetrahydrofolate + H2O <=> 10-Formyltetrahydrofolate + H+ (R01655, EC 3.5.4.9). Catalysed by methylenetetrahydrofolate dehydrogenase (NADP+) / methenyltetrahydrofolate cyclohydrolase / formyltetrahydrofolate synthetase: MTHFD1; methylenetetrahydrofolate dehydrogenase(NAD+) / 5,10-methenyltetrahydrofolate cyclohydrolase: MTHFD2L, 118994505, MTHFD2.
4. 10-Formyltetrahydrofolate <=> Tetrahydrofolate. Tetrahydrofolate + Formate + ATP <=> ADP + Orthophosphate + 10-Formyltetrahydrofolate (R00943, EC 6.3.4.3). Catalysed by methylenetetrahydrofolate dehydrogenase (NADP+) / methenyltetrahydrofolate cyclohydrolase / formyltetrahydrofolate synthetase: MTHFD1; monofunctional C1-tetrahydrofolate synthase, mitochondrial: MTHFD1L (118989429).

[Methionine degradation (module M00035, complete in this genome)]
1. L-Methionine => S-Adenosyl-L-methionine. Orthophosphate + Diphosphate + S-Adenosyl-L-methionine <=> ATP + L-Methionine + H2O (R00177, EC 2.5.1.6). Catalysed by S-adenosylmethionine synthetase: MAT2A (118982335), MAT2B (118983090), MAT1A (118996163).
2. S-Adenosyl-L-methionine => S-Adenosyl-L-homocysteine. S-Adenosyl-L-methionine + DNA cytosine <=> S-Adenosyl-L-homocysteine + 5-Methylcytosine in DNA (R04858, EC 2.1.1.37). Catalysed by DNA (cytosine-5)-methyltransferase 3: DNMT3A (119001384).
3. S-Adenosyl-L-homocysteine => L-Homocysteine. S-Adenosyl-L-homocysteine + H2O <=> Adenosine + L-Homocysteine (R00192, EC 3.13.2.1). Catalysed by adenosylhomocysteinase: AHCYL1 (118982035), AHCY (118985390), AHCYL2 (118989159).
4. L-Serine + L-Homocysteine => L-Cystathionine. L-Serine + L-Homocysteine <=> L-Cystathionine + H2O (R01290, EC 4.2.1.22). Catalysed by cystathionine beta-synthase: CBS (118984864).

[Betaine biosynthesis, choline => betaine (module M00555, complete in this genome)]
1. Choline => Betaine aldehyde. Choline + Acceptor <=> Betaine aldehyde + Reduced acceptor (R01025, EC 1.1.99.1). Catalysed by choline dehydrogenase: CHDH (118983347).
2. Betaine aldehyde => Betaine. Betaine aldehyde + NAD+ + H2O <=> Betaine + NADH + 2 H+ (R02565, EC 1.2.1.8). Catalysed by aldehyde dehydrogenase family 7 member A1: ALDH7A1 (118974985). Alternatively: Betaine aldehyde + NADP+ + H2O <=> Betaine + NADPH + 2 H+ (R02566, EC 1.2.1.8). Catalysed by aldehyde dehydrogenase family 7 member A1: ALDH7A1.

[Betaine metabolism, animals, betaine => glycine (module M00974, complete in this genome)]
1. Betaine => N,N-Dimethylglycine. Betaine + L-Homocysteine <=> N,N-Dimethylglycine + L-Methionine (R02821, EC 2.1.1.5). Catalysed by betaine-homocysteine S-methyltransferase: BHMT (118977292).
2. N,N-Dimethylglycine => Sarcosine. N,N-Dimethylglycine + Tetrahydrofolate + Electron-transferring flavoprotein <=> Sarcosine + 5,10-Methylenetetrahydrofolate + Reduced electron-transferring flavoprotein (R01565, EC 1.5.8.4). Catalysed by dimethylglycine dehydrogenase: DMGDH (118977291).
3. Sarcosine => Glycine. Sarcosine + Tetrahydrofolate + Electron-transferring flavoprotein <=> Glycine + 5,10-Methylenetetrahydrofolate + Reduced electron-transferring flavoprotein (R00611, EC 1.5.8.3). Catalysed by sarcosine dehydrogenase: SARDH (118980108).

[Further reactions]
* L-Cystathionine => L-Cysteine. L-Cystathionine + H2O <=> L-Cysteine + Ammonia + 2-Oxobutanoate (R01001, EC 4.4.1.1). Catalysed by cystathionine gamma-lyase: CTH (118984481).
* 5-Methyltetrahydrofolate <=> Tetrahydrofolate. 5-Methyltetrahydrofolate + L-Homocysteine <=> Tetrahydrofolate + L-Methionine (R00946, EC 2.1.1.13). Catalysed by 5-methyltetrahydrofolate--homocysteine methyltransferase: MTR (118980685).
* Tetrahydrofolate <=> 5,10-Methylenetetrahydrofolate. [Protein]-S8-aminomethyldihydrolipoyllysine + Tetrahydrofolate <=> Dihydrolipoylprotein + 5,10-Methylenetetrahydrofolate + Ammonia (R04125, EC 2.1.2.10). Catalysed by glycine cleavage system T protein (aminomethyltransferase): AMT (118989477).
* 5,10-Methylenetetrahydrofolate => 5-Methyltetrahydrofolate. 5-Methyltetrahydrofolate + NADP+ <=> 5,10-Methylenetetrahydrofolate + NADPH + H+ (R01224, EC 1.5.1.53). Catalysed by methylenetetrahydrofolate reductase (NADPH): MTHFR (118986343).
* 5,10-Methylenetetrahydrofolate <=> Dihydrofolate. dUMP + 5,10-Methylenetetrahydrofolate <=> Dihydrofolate + dTMP (R02101, EC 2.1.1.45). Catalysed by thymidylate synthase: TYMS (118976851).
* Dihydrofolate <=> Tetrahydrofolate. Tetrahydrofolate + NAD+ <=> Dihydrofolate + NADH + H+ (R00936, EC 1.5.1.3). Catalysed by dihydrofolate reductase: DHFR (118977515).
* Dihydrofolate <=> Tetrahydrofolate. Tetrahydrofolate + NADP+ <=> Dihydrofolate + NADPH + H+ (R00939, EC 1.5.1.3). Catalysed by dihydrofolate reductase: DHFR.
* 5,10-Methenyltetrahydrofolate => Folinic acid. Folinic acid <=> 5,10-Methenyltetrahydrofolate + H2O (R02300, EC 2.1.2.10). Catalysed by glycine cleavage system T protein (aminomethyltransferase): AMT.
* Folinic acid => 5,10-Methenyltetrahydrofolate. ATP + Folinic acid + H+ <=> ADP + Orthophosphate + 5,10-Methenyltetrahydrofolate (R02301, EC 6.3.3.2). Catalysed by 5-formyltetrahydrofolate cyclo-ligase: MTHFS (118991884).
* 5,10-Methenyltetrahydrofolate <=> 5-Formiminotetrahydrofolate. 5-Formiminotetrahydrofolate + H+ <=> 5,10-Methenyltetrahydrofolate + Ammonia (R02302, EC 4.3.1.4). Catalysed by glutamate formiminotransferase / formiminotetrahydrofolate cyclodeaminase: FTCD (119000239).
* 5-Formiminotetrahydrofolate <=> Tetrahydrofolate. 5-Formiminotetrahydrofolate + L-Glutamate <=> Tetrahydrofolate + N-Formimino-L-glutamate (R02287, EC 2.1.2.5). Catalysed by glutamate formiminotransferase / formiminotetrahydrofolate cyclodeaminase: FTCD.
* 5,10-Methenyltetrahydrofolate => Tetrahydrofolate. 5'-Phosphoribosylglycinamide + 5,10-Methenyltetrahydrofolate + H2O <=> 5'-Phosphoribosyl-N-formylglycinamide + Tetrahydrofolate (R04326, EC 2.1.2.2). Catalysed by phosphoribosylamine--glycine ligase / phosphoribosylglycinamide formyltransferase / phosphoribosylformylglycinamidine cyclo-ligase: GART (118983252).
* Folinic acid => Tetrahydrofolate. Folinic acid + L-Glutamate <=> Tetrahydrofolate + N-Formyl-L-glutamate (R03189, EC 2.1.2.5). Catalysed by glutamate formiminotransferase / formiminotetrahydrofolate cyclodeaminase: FTCD.
* 10-Formyltetrahydrofolate => Tetrahydrofolate. 10-Formyltetrahydrofolate + NADP+ + H2O <=> Tetrahydrofolate + CO2 + NADPH + H+ (R00941, EC 1.5.1.6). Catalysed by formyltetrahydrofolate dehydrogenase: ALDH1L2 (119002192).
* 10-Formyltetrahydrofolate <=> Tetrahydrofolate. 10-Formyltetrahydrofolate + 5'-Phosphoribosylglycinamide <=> Tetrahydrofolate + 5'-Phosphoribosyl-N-formylglycinamide (R04325, EC 2.1.2.2). Catalysed by phosphoribosylamine--glycine ligase / phosphoribosylglycinamide formyltransferase / phosphoribosylformylglycinamidine cyclo-ligase: GART.
* Glycine + S-Adenosyl-L-methionine => Sarcosine + S-Adenosyl-L-homocysteine. S-Adenosyl-L-methionine + Glycine <=> S-Adenosyl-L-homocysteine + Sarcosine (R00367, EC 2.1.1.20). Catalysed by glycine N-methyltransferase: GNMT (118991685).
* L-Homocysteine => L-Methionine. S-Methyl-L-methionine + L-Homocysteine <=> 2 L-Methionine (R11063, EC 2.1.1.10). Catalysed by homocysteine S-methyltransferase: BHMT2 (118977293).
* Folate => Tetrahydrofolate. Tetrahydrofolate + 2 NAD+ <=> Folate + 2 NADH + 2 H+ (R00937, EC 1.5.1.3). Catalysed by dihydrofolate reductase: DHFR.
* Folate => Tetrahydrofolate. Tetrahydrofolate + 2 NADP+ <=> Folate + 2 NADPH + 2 H+ (R00940, EC 1.5.1.3). Catalysed by dihydrofolate reductase: DHFR.
* Folate <=> Dihydrofolate. Dihydrofolate + NAD+ <=> Folate + NADH + H+ (R02235, EC 1.5.1.3). Catalysed by dihydrofolate reductase: DHFR.
* Folate <=> Dihydrofolate. Dihydrofolate + NADP+ <=> Folate + NADPH + H+ (R02236, EC 1.5.1.3). Catalysed by dihydrofolate reductase: DHFR.

[Other genes on the map]
* GLDC (118997642): glycine dehydrogenase (decarboxylating), mitochondrial isoform X1 [K00281; EC 1.4.4.2]
* DLD (119003976): dihydrolipoyl dehydrogenase, mitochondrial [K00382; EC 1.8.1.4]
* GCSH (118981197): glycine cleavage system H protein, mitochondrial [K02437]

[Modules complete in this genome]
* Methionine degradation (M00035)
* C1-unit interconversion, eukaryotes (M00141)
* Cysteine biosynthesis, homocysteine + serine => cysteine (M00338)
* Betaine biosynthesis, choline => betaine (M00555)
* Glycine cleavage system (M00621)
* Betaine metabolism, animals, betaine => glycine (M00974)
